Tetrahydrofolate biosynthesis in Brevibacillus parabrevis

Class: Cofactor biosynthesis. Proteins placed by automatic annotation (unreviewed entries).

Sub-pathway: 2-amino-4-hydroxy-6-hydroxymethyl-7,8-dihydropteridine diphosphate from 7,8-dihydroneopterin triphosphate
Step 3 of 4: dihydroneopterin aldolase (EC 4.1.2.25). Genes: folB (BPA01_49520, A0A4Y3PLH1)
  7,8-dihydroneopterin = 6-hydroxymethyl-7,8-dihydropterin + glycolaldehyde [RHEA:10540]
Step 4 of 4: 2-amino-4-hydroxy-6-hydroxymethyldihydropteridine diphosphokinase (EC 2.7.6.3). Genes: folK (BPA01_49530, A0A4Y3PPN4)
  6-hydroxymethyl-7,8-dihydropterin + ATP = (7,8-dihydropterin-6-yl)methyl diphosphate + AMP + H(+) [RHEA:11412]

Sub-pathway: 7,8-dihydrofolate from 2-amino-4-hydroxy-6-hydroxymethyl-7,8-dihydropteridine diphosphate and 4-aminobenzoate
Step 1 of 2: dihydropteroate synthase (EC 2.5.1.15). Genes: BPA01_49510 (A0A4Y3PWY0)
  (7,8-dihydropterin-6-yl)methyl diphosphate + 4-aminobenzoate = 7,8-dihydropteroate + diphosphate [RHEA:19949]

Sub-pathway: 5,6,7,8-tetrahydrofolate from 7,8-dihydrofolate
Step 1 of 1: dihydrofolate reductase (EC 1.5.1.3). Genes: folA (BPA01_53290, A0A4Y3PWG9)
  (6S)-5,6,7,8-tetrahydrofolate + NADP(+) = 7,8-dihydrofolate + NADPH + H(+) [RHEA:15009]
